RNA polymerase in Puniceicoccus CR14

Genome GCF_033100135.1 (Verrucomicrobiota); 8 of 16 orthologous groups present.

- RpoA, DNA-directed RNA polymerase, alpha subunit/40 kD subunit (COG0202): RZN69_RS10460 (WP_317836067.1, 348 aa)
- RpoB, DNA-directed RNA polymerase, beta subunit/140 kD subunit (COG0085): RZN69_RS19900 (WP_317833140.1, 1269 aa)
- RpoC, DNA-directed RNA polymerase, beta' subunit/160 kD subunit (COG0086): RZN69_RS19895 (WP_317833139.1, 1393 aa)
- RpoD, DNA-directed RNA polymerase, sigma subunit (sigma70/sigma32) (COG0568): RZN69_RS02750 (WP_317834476.1, 371 aa), RZN69_RS03880 (WP_317834706.1, 640 aa), RZN69_RS22060 (WP_317833761.1, 368 aa)
- RpoE, DNA-directed RNA polymerase specialized sigma subunit, sigma24 family (COG1595): RZN69_RS01605 (WP_317834251.1, 303 aa), RZN69_RS02085 (WP_317834344.1, 196 aa), RZN69_RS03970 (WP_317834738.1, 212 aa), RZN69_RS05005 (WP_317834959.1, 184 aa), RZN69_RS05225 (WP_317835004.1, 181 aa), RZN69_RS05600 (WP_317835080.1, 200 aa), RZN69_RS06130 (WP_317835188.1, 198 aa), RZN69_RS06925 (WP_317835350.1, 166 aa), RZN69_RS07080 (WP_317835382.1, 170 aa), RZN69_RS07980 (WP_317835565.1, 202 aa), RZN69_RS08075 (WP_317835584.1, 173 aa), RZN69_RS11080 (WP_317836201.1, 194 aa), RZN69_RS11980 (WP_317831192.1, 242 aa), RZN69_RS12225 (WP_317831254.1, 178 aa), RZN69_RS13535 (WP_317831610.1, 179 aa), RZN69_RS19835 (WP_317833121.1, 183 aa), RZN69_RS20975 (WP_317833481.1, 210 aa), RZN69_RS21080 (WP_317833519.1, 185 aa), RZN69_RS22405 (WP_317833865.1, 170 aa)
- RpoN, DNA-directed RNA polymerase specialized sigma subunit, sigma54 homolog (COG1508): RZN69_RS14520 (WP_317831861.1, 485 aa)
- RpoZ, DNA-directed RNA polymerase, subunit K/omega (COG1758): RZN69_RS15405 (WP_317832092.1, 102 aa)
- FliA, DNA-directed RNA polymerase specialized sigma subunit (COG1191): RZN69_RS07285 (WP_317835424.1, 257 aa)
Not found in this genome: RpoE (COG3343), RpoEps (COG5503), RpoF (COG1460), RPB5 (COG2012), RPB7 (COG1095), RPB9 (COG1594), RPB11 (COG1761), RPC10 (COG1996)
